Clusters of the STRING functional association network
Organism: Strongylocentrotus purpuratus
Each line gives the genes, then the name.

W4XUY0_STRPU, W4Y4U6_STRPU, W4Y726_STRPU, W4YMI6_STRPU, W4YX78_STRPU, W4Z639_STRPU, W4Z875_STRPU -> Maintenance of DNA methylation, and Response to salt
W4XHQ6_STRPU, W4Y1E2_STRPU, W4YLS6_STRPU, W4Z250_STRPU, W4ZIK2_STRPU -> phosphatidylinositol-3,4,5-trisphosphate 3-phosphatase activity, and Ubiquitin-like domain
W4XBY7_STRPU, W4XMY7_STRPU, W4XUK4_STRPU, W4XWX3_STRPU, W4YKF6_STRPU, W4Z098_STRPU -> High-temperature-induced dauer-formation protein, and Otopetrin
W4XJW4_STRPU, W4XKX0_STRPU, W4XRH8_STRPU, W4YAZ4_STRPU, W4YG69_STRPU, W4YH65_STRPU, W4Z1A4_STRPU, W4Z1M6_STRPU, W4Z1M7_STRPU, W4Z560_STRPU, W4Z946_STRPU, W4ZIK4_STRPU -> Mixed, incl. Insulin receptor signaling pathway, and Response to pheromone
W4XKX0_STRPU, W4YG69_STRPU, W4Z1A4_STRPU, W4Z1M7_STRPU, W4Z560_STRPU -> Insulin receptor signaling pathway, and Cysteine-type deubiquitinase activity
W4XBK6_STRPU, W4XBY0_STRPU, W4XE72_STRPU, W4XFW7_STRPU, W4XIQ6_STRPU, W4XM95_STRPU, W4XN14_STRPU, W4XPV4_STRPU, W4XRT0_STRPU, W4XTW4_STRPU, W4XV66_STRPU, W4XW85_STRPU, W4XYM1_STRPU, W4XZ77_STRPU, W4Y4K1_STRPU, W4Y4L0_STRPU, W4Y4L1_STRPU, W4Y4Y5_STRPU, W4Y4Z4_STRPU, W4Y6I9_STRPU, W4Y6W7_STRPU, W4YAF5_STRPU, W4YAU2_STRPU, W4YCL6_STRPU, W4YDM0_STRPU, W4YE49_STRPU, W4YE75_STRPU, W4YE76_STRPU, W4YEP2_STRPU, W4YF19_STRPU, W4YFA9_STRPU, W4YJS5_STRPU, W4YJY4_STRPU, W4YJY5_STRPU, W4YLW3_STRPU, W4YMX7_STRPU, W4YNZ6_STRPU, W4YP66_STRPU, W4YR16_STRPU, W4YRS3_STRPU, W4YVH2_STRPU, W4YVI8_STRPU, W4YXQ5_STRPU, W4YXS9_STRPU, W4YZ63_STRPU, W4YZY3_STRPU, W4Z0C7_STRPU, W4Z233_STRPU, W4Z4U9_STRPU, W4Z6L0_STRPU, W4Z6M5_STRPU, W4Z8J6_STRPU, W4ZC90_STRPU, W4ZEP1_STRPU, W4ZEZ6_STRPU, W4ZHD4_STRPU, W4ZI62_STRPU, W4ZK86_STRPU, W4ZL14_STRPU, W4ZL71_STRPU -> Mixed, incl. Apoptotic factor-mediated response, and Cysteine-type endopeptidase activity involved in apoptotic process
W4XBK6_STRPU, W4XBY0_STRPU, W4XE72_STRPU, W4XFW7_STRPU, W4XIQ6_STRPU, W4XM95_STRPU, W4XN14_STRPU, W4XPV4_STRPU, W4XRT0_STRPU, W4XTW4_STRPU, W4XV66_STRPU, W4XYM1_STRPU, W4XZ77_STRPU, W4Y4K1_STRPU, W4Y4L0_STRPU, W4Y4L1_STRPU, W4Y4Y5_STRPU, W4Y6I9_STRPU, W4Y6W7_STRPU, W4YAF5_STRPU, W4YAU2_STRPU, W4YCL6_STRPU, W4YDM0_STRPU, W4YE49_STRPU, W4YE75_STRPU, W4YE76_STRPU, W4YEP2_STRPU, W4YF19_STRPU, W4YFA9_STRPU, W4YJS5_STRPU, W4YJY4_STRPU, W4YJY5_STRPU, W4YLW3_STRPU, W4YMX7_STRPU, W4YNZ6_STRPU, W4YP66_STRPU, W4YRS3_STRPU, W4YVH2_STRPU, W4YVI8_STRPU, W4YXQ5_STRPU, W4YXS9_STRPU, W4YZ63_STRPU, W4YZY3_STRPU, W4Z0C7_STRPU, W4Z233_STRPU, W4Z4U9_STRPU, W4Z6L0_STRPU, W4Z6M5_STRPU, W4Z8J6_STRPU, W4ZC90_STRPU, W4ZEP1_STRPU, W4ZHD4_STRPU, W4ZI62_STRPU, W4ZK86_STRPU, W4ZL71_STRPU -> Apoptotic factor-mediated response, and Cysteine-type endopeptidase activity involved in apoptotic process
W4XBK6_STRPU, W4XBY0_STRPU, W4XE72_STRPU, W4XFW7_STRPU, W4XIQ6_STRPU, W4XM95_STRPU, W4XN14_STRPU, W4XPV4_STRPU, W4XTW4_STRPU, W4XV66_STRPU, W4XYM1_STRPU, W4XZ77_STRPU, W4Y4K1_STRPU, W4Y4L0_STRPU, W4Y4L1_STRPU, W4Y4Y5_STRPU, W4Y6I9_STRPU, W4Y6W7_STRPU, W4YAF5_STRPU, W4YAU2_STRPU, W4YCL6_STRPU, W4YDM0_STRPU, W4YE49_STRPU, W4YE75_STRPU, W4YE76_STRPU, W4YF19_STRPU, W4YFA9_STRPU, W4YJS5_STRPU, W4YJY4_STRPU, W4YJY5_STRPU, W4YMX7_STRPU, W4YP66_STRPU, W4YRS3_STRPU, W4YVH2_STRPU, W4YVI8_STRPU, W4YXQ5_STRPU, W4YXS9_STRPU, W4YZ63_STRPU, W4Z0C7_STRPU, W4Z233_STRPU, W4Z6L0_STRPU, W4Z6M5_STRPU, W4Z8J6_STRPU, W4ZC90_STRPU, W4ZI62_STRPU, W4ZK86_STRPU, W4ZL71_STRPU -> Apoptotic factor-mediated response, and Cysteine-type endopeptidase activity involved in apoptotic process
W4XBK6_STRPU, W4XBY0_STRPU, W4XE72_STRPU, W4XFW7_STRPU, W4XIQ6_STRPU, W4XM95_STRPU, W4XN14_STRPU, W4XPV4_STRPU, W4XTW4_STRPU, W4XZ77_STRPU, W4Y4K1_STRPU, W4Y4L0_STRPU, W4Y4L1_STRPU, W4Y6I9_STRPU, W4Y6W7_STRPU, W4YAF5_STRPU, W4YAU2_STRPU, W4YE49_STRPU, W4YE75_STRPU, W4YE76_STRPU, W4YF19_STRPU, W4YJY4_STRPU, W4YJY5_STRPU, W4YMX7_STRPU, W4YP66_STRPU, W4YRS3_STRPU, W4YVH2_STRPU, W4YVI8_STRPU, W4YXQ5_STRPU, W4YXS9_STRPU, W4Z6L0_STRPU, W4Z8J6_STRPU, W4ZC90_STRPU, W4ZI62_STRPU, W4ZK86_STRPU, W4ZL71_STRPU -> Apoptotic factor-mediated response, and Cysteine-type endopeptidase activity involved in apoptotic process
W4XBK6_STRPU, W4XBY0_STRPU, W4XE72_STRPU, W4XFW7_STRPU, W4XIQ6_STRPU, W4XM95_STRPU, W4XN14_STRPU, W4XPV4_STRPU, W4XTW4_STRPU, W4XZ77_STRPU, W4Y4L0_STRPU, W4Y4L1_STRPU, W4Y6I9_STRPU, W4Y6W7_STRPU, W4YAF5_STRPU, W4YAU2_STRPU, W4YE75_STRPU, W4YE76_STRPU, W4YF19_STRPU, W4YJY4_STRPU, W4YJY5_STRPU, W4YP66_STRPU, W4YRS3_STRPU, W4YVH2_STRPU, W4YXQ5_STRPU, W4YXS9_STRPU, W4Z6L0_STRPU, W4ZC90_STRPU, W4ZL71_STRPU -> Formation of apoptosome, and Baculoviral inhibition of apoptosis protein repeat
W4XBK6_STRPU, W4XBY0_STRPU, W4XE72_STRPU, W4XFW7_STRPU, W4XIQ6_STRPU, W4XM95_STRPU, W4XN14_STRPU, W4XPV4_STRPU, W4XTW4_STRPU, W4XZ77_STRPU, W4Y4L0_STRPU, W4Y4L1_STRPU, W4Y6I9_STRPU, W4YAU2_STRPU, W4YE76_STRPU, W4YJY4_STRPU, W4YJY5_STRPU, W4YP66_STRPU, W4YRS3_STRPU, W4YXS9_STRPU, W4Z6L0_STRPU, W4ZC90_STRPU, W4ZL71_STRPU -> Formation of apoptosome, and Baculoviral inhibition of apoptosis protein repeat
W4XBK6_STRPU, W4XBY0_STRPU, W4XE72_STRPU, W4XFW7_STRPU, W4XIQ6_STRPU, W4XM95_STRPU, W4XN14_STRPU, W4XPV4_STRPU, W4Y4L0_STRPU, W4Y4L1_STRPU, W4Y6I9_STRPU, W4YAU2_STRPU, W4YJY4_STRPU, W4YJY5_STRPU, W4YRS3_STRPU, W4Z6L0_STRPU, W4ZC90_STRPU, W4ZL71_STRPU -> Formation of apoptosome, and Cysteine-type endopeptidase inhibitor activity
W4XBY0_STRPU, W4XE72_STRPU, W4XFW7_STRPU, W4XM95_STRPU, W4XN14_STRPU, W4XPV4_STRPU, W4Y4L1_STRPU, W4YJY4_STRPU, W4YJY5_STRPU, W4YRS3_STRPU, W4Z6L0_STRPU, W4ZC90_STRPU -> Formation of apoptosome
W4XBY0_STRPU, W4XM95_STRPU, W4XN14_STRPU, W4Y4L1_STRPU, W4Z6L0_STRPU -> Formation of apoptosome
W4Y4K1_STRPU, W4YE49_STRPU, W4YMX7_STRPU, W4Z8J6_STRPU, W4ZI62_STRPU, W4ZK86_STRPU -> BCL (B-Cell lymphoma)
W4XV66_STRPU, W4Y4Y5_STRPU, W4YCL6_STRPU, W4YJS5_STRPU, W4Z0C7_STRPU -> Death-inducing signaling complex, and Protein trimerization
W4XGZ2_STRPU, W4XL91_STRPU, W4XQ28_STRPU, W4Y8R2_STRPU, W4YFW7_STRPU, W4YGW2_STRPU, W4YGZ6_STRPU, W4YLN9_STRPU, W4YZQ5_STRPU, W4Z3Q9_STRPU, W4ZIU2_STRPU -> Regulation of inclusion body assembly, and Metallochaperone-like domain
W4XL91_STRPU, W4Y8R2_STRPU, W4YFW7_STRPU, W4YLN9_STRPU, W4YZQ5_STRPU -> Regulation of inclusion body assembly
W4XF16_STRPU, W4XRL4_STRPU, W4YX49_STRPU, W4Z6W0_STRPU, W4Z899_STRPU, W4Z8W0_STRPU -> Mixed, incl. Zc3h12a-like Ribonuclease NYN domain, and Death effector domain
W4XTR7_STRPU, W4XV05_STRPU, W4Y1B7_STRPU, W4Y749_STRPU, W4Y815_STRPU, W4Y9M4_STRPU, W4YB94_STRPU, W4YB96_STRPU, W4YBV4_STRPU, W4YFA1_STRPU, W4YGI0_STRPU, W4YH57_STRPU, W4YQQ7_STRPU, W4YSA1_STRPU, W4YTV8_STRPU, W4YZ56_STRPU, W4YZ93_STRPU, W4Z488_STRPU, W4ZEQ1_STRPU -> Mixed, incl. Caspase domain, and Caspase, interleukin-1 beta converting enzyme (ICE) homologues
W4XTR7_STRPU, W4Y1B7_STRPU, W4Y749_STRPU, W4Y815_STRPU, W4Y9M4_STRPU, W4YB96_STRPU, W4YBV4_STRPU, W4YFA1_STRPU, W4YGI0_STRPU, W4YQQ7_STRPU, W4YSA1_STRPU, W4Z488_STRPU, W4ZEQ1_STRPU -> Mixed, incl. Caspase domain, and Heparan sulfate-N-deacetylase
W4XTR7_STRPU, W4Y749_STRPU, W4YBV4_STRPU, W4YGI0_STRPU, W4YSA1_STRPU, W4Z488_STRPU -> Mixed, incl. Heparan sulfate-N-deacetylase, and Zinc finger
Adv, W4XER0_STRPU, W4XKQ7_STRPU, W4XVU9_STRPU, W4Y1N1_STRPU, W4YG30_STRPU, W4YXN9_STRPU, W4Z7Y0_STRPU, W4ZCJ9_STRPU, W4ZCY1_STRPU, W4ZEQ6_STRPU, W4ZGT2_STRPU, W4ZJB9_STRPU -> Gelsolin homology domain, and Gelsolin repeat
Adv, W4XER0_STRPU, W4XVU9_STRPU, W4YXN9_STRPU, W4ZGT2_STRPU, W4ZJB9_STRPU -> Gelsolin homology domain
W4XKQ7_STRPU, W4YG30_STRPU, W4Z7Y0_STRPU, W4ZCJ9_STRPU, W4ZCY1_STRPU -> Caspase-mediated cleavage of cytoskeletal proteins
W4XG82_STRPU, W4XK22_STRPU, W4XNU3_STRPU, W4XTA6_STRPU, W4XU26_STRPU, W4Y329_STRPU, W4YMD4_STRPU, W4YSB5_STRPU, W4ZFX7_STRPU, W4ZKZ2_STRPU -> Mixed, incl. Regulation of inclusion body assembly, and Protein oxidation
W4XG82_STRPU, W4XNU3_STRPU, W4XTA6_STRPU, W4ZFX7_STRPU, W4ZKZ2_STRPU -> Regulation of inclusion body assembly, and Post-transcriptional gene silencing by RNA
W4XC08_STRPU, W4XHP9_STRPU, W4XL71_STRPU, W4XP15_STRPU, W4XR09_STRPU, W4Y015_STRPU, W4Y1S2_STRPU, W4Y890_STRPU, W4YR82_STRPU, W4YYZ8_STRPU, W4ZGB6_STRPU -> Mixed, incl. Caspase, interleukin-1 beta converting enzyme (ICE) homologues, and BspA type Leucine rich repeat region (6 copies)
W4XC08_STRPU, W4XHP9_STRPU, W4Y015_STRPU, W4Y1S2_STRPU, W4YR82_STRPU, W4YYZ8_STRPU -> Mixed, incl. Caspase, interleukin-1 beta converting enzyme (ICE) homologues, and Caspase domain
W4XDK7_STRPU, W4XG20_STRPU, W4XRC1_STRPU, W4Y9X9_STRPU, W4YN78_STRPU, W4Z750_STRPU -> Mixed, incl. EXS family, and TLR4 regulator and MIR-interacting MSAP
A0A0B4J2U6, Rps14, Rpl36, W4XF31_STRPU, W4XGC4_STRPU, W4XGF0_STRPU, W4XJZ2_STRPU, W4XKH8_STRPU, W4XMH8_STRPU, W4XMU0_STRPU, W4XQL9_STRPU, W4XRJ1_STRPU, W4XS18_STRPU, W4XST9_STRPU, W4XT21_STRPU, W4XT56_STRPU, W4XVB6_STRPU, W4XYN9_STRPU, W4XYY1_STRPU, W4XZA7_STRPU, W4Y3J3_STRPU, W4Y4I6_STRPU, W4Y536_STRPU, W4Y5E0_STRPU, W4Y5S7_STRPU, W4Y767_STRPU, W4YAU4_STRPU, W4YCF3_STRPU, W4YD34_STRPU, W4YFC0_STRPU, W4YHP8_STRPU, W4YSS9_STRPU, W4YSU7_STRPU, W4YXC2_STRPU, W4YXQ8_STRPU, W4YY23_STRPU, W4Z1D2_STRPU, W4Z217_STRPU, W4Z4A4_STRPU, W4Z5K8_STRPU, W4Z5W0_STRPU, W4Z6D0_STRPU, W4ZEE8_STRPU, W4ZES5_STRPU, W4ZHV7_STRPU, W4ZIT8_STRPU, W4ZJ59_STRPU, W4ZKZ3_STRPU -> GTP hydrolysis and joining of the 60S ribosomal subunit
A0A0B4J2U6, Rpl36, W4XF31_STRPU, W4XGF0_STRPU, W4XJZ2_STRPU, W4XKH8_STRPU, W4XMH8_STRPU, W4XMU0_STRPU, W4XQL9_STRPU, W4XRJ1_STRPU, W4XS18_STRPU, W4XST9_STRPU, W4XT56_STRPU, W4XYN9_STRPU, W4XYY1_STRPU, W4XZA7_STRPU, W4Y3J3_STRPU, W4Y4I6_STRPU, W4Y536_STRPU, W4Y5E0_STRPU, W4Y5S7_STRPU, W4Y767_STRPU, W4YAU4_STRPU, W4YD34_STRPU, W4YFC0_STRPU, W4YHP8_STRPU, W4YSS9_STRPU, W4YSU7_STRPU, W4YXC2_STRPU, W4YXQ8_STRPU, W4YY23_STRPU, W4Z1D2_STRPU, W4Z217_STRPU, W4Z4A4_STRPU, W4Z5K8_STRPU, W4Z5W0_STRPU, W4Z6D0_STRPU, W4ZEE8_STRPU, W4ZES5_STRPU, W4ZHV7_STRPU, W4ZIT8_STRPU, W4ZJ59_STRPU, W4ZKZ3_STRPU -> Cytosolic ribosome
A0A0B4J2U6, Rpl36, W4XF31_STRPU, W4XGF0_STRPU, W4XMH8_STRPU, W4XMU0_STRPU, W4XQL9_STRPU, W4XS18_STRPU, W4XT56_STRPU, W4XYN9_STRPU, W4XYY1_STRPU, W4XZA7_STRPU, W4Y3J3_STRPU, W4Y4I6_STRPU, W4Y5S7_STRPU, W4Y767_STRPU, W4YFC0_STRPU, W4YHP8_STRPU, W4YSU7_STRPU, W4YXC2_STRPU, W4YY23_STRPU, W4Z1D2_STRPU, W4Z217_STRPU, W4Z5W0_STRPU, W4Z6D0_STRPU, W4ZEE8_STRPU, W4ZES5_STRPU, W4ZHV7_STRPU, W4ZJ59_STRPU, W4ZKZ3_STRPU -> Cytosolic large ribosomal subunit, and Cytosolic small ribosomal subunit
A0A0B4J2U6, Rpl36, W4XF31_STRPU, W4XGF0_STRPU, W4XMH8_STRPU, W4XMU0_STRPU, W4XS18_STRPU, W4XT56_STRPU, W4XYN9_STRPU, W4XYY1_STRPU, W4XZA7_STRPU, W4Y3J3_STRPU, W4Y5S7_STRPU, W4Y767_STRPU, W4YFC0_STRPU, W4YHP8_STRPU, W4YSU7_STRPU, W4YXC2_STRPU, W4YY23_STRPU, W4Z217_STRPU, W4Z5W0_STRPU, W4Z6D0_STRPU, W4ZEE8_STRPU, W4ZHV7_STRPU, W4ZKZ3_STRPU -> Cytosolic ribosome
A0A0B4J2U6, W4XF31_STRPU, W4XMU0_STRPU, W4XYN9_STRPU, W4XYY1_STRPU, W4XZA7_STRPU, W4Y3J3_STRPU, W4Y5S7_STRPU, W4Y767_STRPU, W4YFC0_STRPU, W4YHP8_STRPU, W4YXC2_STRPU, W4YY23_STRPU, W4Z217_STRPU, W4Z5W0_STRPU, W4Z6D0_STRPU, W4ZEE8_STRPU -> Ribosome
W4XQL9_STRPU, W4Y4I6_STRPU, W4Z1D2_STRPU, W4ZES5_STRPU, W4ZJ59_STRPU -> Mixed, incl. Ribosomal protein L14p/L23e, and Ribosomal proteins 50S-L15, 50S-L18e, 60S-L27A
W4XKH8_STRPU, W4XST9_STRPU, W4Y536_STRPU, W4Y5E0_STRPU, W4YAU4_STRPU, W4YD34_STRPU -> Mixed, incl. Ribosomal protein S5, N-terminal domain, and Elongation factor G, domain IV
W4XAK0_STRPU, W4XD59_STRPU, W4XGT9_STRPU, W4XKC2_STRPU, W4XL10_STRPU, W4XPB5_STRPU, W4XPL7_STRPU, W4XQ84_STRPU, W4XQY4_STRPU, W4XSR1_STRPU, W4XXP9_STRPU, W4XY79_STRPU, W4Y5Q6_STRPU, W4Y5W3_STRPU, W4YDK4_STRPU, W4YGB5_STRPU, W4YHN8_STRPU, W4YIR2_STRPU, W4YJ58_STRPU, W4YJB3_STRPU, W4YPB7_STRPU, W4YR85_STRPU, W4YSS8_STRPU, W4YVD8_STRPU, W4YZP2_STRPU, W4Z0V3_STRPU, W4Z3B0_STRPU, W4ZI78_STRPU, W4ZIY8_STRPU, W4ZJJ8_STRPU -> GTP hydrolysis and joining of the 60S ribosomal subunit
W4XAK0_STRPU, W4XD59_STRPU, W4XGT9_STRPU, W4XPB5_STRPU, W4XPL7_STRPU, W4XQ84_STRPU, W4Y5Q6_STRPU, W4Y5W3_STRPU, W4YIR2_STRPU, W4YPB7_STRPU, W4YR85_STRPU, W4YVD8_STRPU, W4Z0V3_STRPU, W4ZI78_STRPU, W4ZIY8_STRPU, W4ZJJ8_STRPU -> Cytosolic large ribosomal subunit
W4XAK0_STRPU, W4XGT9_STRPU, W4XPL7_STRPU, W4XQ84_STRPU, W4Y5W3_STRPU, W4YPB7_STRPU, W4YR85_STRPU, W4YVD8_STRPU, W4Z0V3_STRPU, W4ZI78_STRPU, W4ZIY8_STRPU -> Cytosolic large ribosomal subunit
